Complex: Predicted complex TM4SF18-TMEM65
Organism: Homo sapiens
Complex Portal accession: CPX-17911

Components:
- TMEM65 (Transmembrane protein 65, UniProt Q6PI78)
- TM4SF18 (Transmembrane 4 L6 family member 18, UniProt Q96CE8)

hu.MAP: huMAP3_00298.1
Evidence: machine learning method evidence used in automatic assertion (ECO:0008004)